Pathway: Fluorobenzoate degradation - Shewanella pealeana
KEGG pathway spl00364
Organism: Shewanella pealeana (Prokaryotes > Bacteria > other Gammaproteobacteria > Shewanella)
Genes are placed on KEGG's reference pathway by orthology. The organism may not use every step.
Class: Metabolism > Xenobiotics biodegradation and metabolism

Reactions
  5-Fluoromuconolactone => 2-Maleylacetate. 5-Fluoromuconolactone + H2O <=> 2-Maleylacetate + Hydrofluoric acid (R08120, EC 3.1.1.45). Catalysed by carboxymethylenebutenolidase: Spea_0743.
  4-Fluoromuconolactone => 2-Maleylacetate. 4-Fluoromuconolactone + H2O <=> 2-Maleylacetate + Hydrofluoric acid (R08121, EC 3.1.1.45). Catalysed by carboxymethylenebutenolidase: Spea_0743.
